Organism: Nothoprocta ornata. Proteins placed by automatic annotation (unreviewed entries).

Sub-pathway: AMP from IMP
Step 1 of 2: adenylosuccinate synthase (EC 6.3.4.4). Genes: Adssl1a (NOTORN_R10132, A0A7K7BH86)
  IMP + L-aspartate + GTP = N(6)-(1,2-dicarboxyethyl)-AMP + GDP + phosphate + 2 H(+) [RHEA:15753]
Step 2 of 2: adenylosuccinate lyase (EC 4.3.2.2). Genes: Adsl (NOTORN_R13321, A0A7K7ASB2)
  N(6)-(1,2-dicarboxyethyl)-AMP = fumarate + AMP [RHEA:16853]
  (2S)-2-[5-amino-1-(5-phospho-beta-D-ribosyl)imidazole-4-carboxamido]succinate = 5-amino-1-(5-phospho-beta-D-ribosyl)imidazole-4-carboxamide + fumarate [RHEA:23920]

Pathway: AMP biosynthesis via de novo pathway (purine metabolism) in Nothoprocta ornata.
